Organism: Bipolaris zeicola 26-R-13. Proteins placed by automatic annotation (unreviewed entries).

Sub-pathway: L-valine from pyruvate
Step 1 of 4: acetolactate synthase (EC 2.2.1.6). Genes: COCCADRAFT_9918 (W6XPN1), COCCADRAFT_84345 (W6YJQ1)
  2 pyruvate + H(+) = (2S)-2-acetolactate + CO2 [RHEA:25249]
Step 2 of 4: ketol-acid reductoisomerase (NADP(+)) (EC 1.1.1.86); ketol-acid reductoisomerase [NAD(P)(+)] (EC 1.1.1.383). Genes: COCCADRAFT_87398 (W6YGL5)
  (2R)-2,3-dihydroxy-3-methylbutanoate + NADP(+) = (2S)-2-acetolactate + NADPH + H(+) [RHEA:22068]
  (2R,3R)-2,3-dihydroxy-3-methylpentanoate + NADP(+) = (S)-2-ethyl-2-hydroxy-3-oxobutanoate + NADPH + H(+) [RHEA:13493]
Step 3 of 4: dihydroxy-acid dehydratase (EC 4.2.1.9). Genes: COCCADRAFT_107369 (W6XTX4), COCCADRAFT_100667 (W6YK92)
  (2R)-2,3-dihydroxy-3-methylbutanoate = 3-methyl-2-oxobutanoate + H2O [RHEA:24809]
  (2R,3R)-2,3-dihydroxy-3-methylpentanoate = (S)-3-methyl-2-oxopentanoate + H2O [RHEA:27694]

Not placed at a step:
Other members. Genes: COCCADRAFT_6630 (W6Y815)

Pathway: L-valine biosynthesis (amino-acid biosynthesis) in Bipolaris zeicola 26-R-13.
